One subsystem of EMBL GEMs Paenibacillus durus DSM 1735, a genome-scale metabolic model of Paenibacillus durus DSM 1735: 6 reactions and 5 genes.
The model file names no subsystems; reactions are grouped by the subsystem or pathway that their identifiers have in BiGG, VMH, KEGG or MetaCyc, so a group may be only a fragment of its pathway.

1. Benzoate 1,2-dioxygenase, EC 1.14.12.10
   H+ + NADH + O2 + Benzoate => NAD+ + Cis-1,2-Dihydroxycyclohexa-3,5-diene-1-carboxylate  (cytosol)

2. 1,2-dihydrodihydroxybenzoate dehydrogenase, EC 1.3.1.25
   NAD+ + Cis-1,2-Dihydroxycyclohexa-3,5-diene-1-carboxylate => CO2 + NADH + Catechol  (cytosol)
   Genes: WP_042205900.1 or WP_042208687.1

3. Catechol 1,2-dioxygenase;, EC 1.13.11.1
   O2 + Catechol => 2 H+ + Cis,cis-Muconate  (cytosol)

4. Muconate cycloisomerase, EC 5.5.1.1
   H+ + Cis,cis-Muconate <=> Mucolactone  (cytosol)
   Genes: WP_081949626.1

5. Mucolactone isomerase, EC 5.3.3.4
   Mucolactone <=> 5-Oxo-4,5-dihydrofuran-2-acetate  (cytosol)

6. 3-oxoadipate enol-lactone hydrolase, EC 3.1.1.24
   H2O + 5-Oxo-4,5-dihydrofuran-2-acetate => H+ + 3-Oxoadipate  (cytosol)
   Genes: WP_042208249.1 or WP_081949638.1

Subsystem: Aromatic Compounds Degradation, B Ketoadipate pathway